Thymidylate biosynthesis in Thiosulfatimonas sediminis aks77

Genome GCF_011398355.1 (Gammaproteobacteria); 4 of 7 orthologous groups present.

- Dcd, dCTP deaminase (COG0717; EC 3.5.4.13): HRR27_RS08110 (WP_173272611.1, 211 aa)
- Dut, dUTP pyrophosphatase (dUTPase) (COG0756; EC 3.6.1.23): HRR27_RS11575 (WP_173273985.1, 153 aa)
- ThyA, Thymidylate synthase (COG0207; EC 2.1.1.45): HRR27_RS09740 (WP_173273271.1, 277 aa)
- Tmk, Thymidylate kinase (COG0125; EC 2.7.4.9): HRR27_RS08300 (WP_173272702.1, 211 aa)
Not found in this genome: NrdD (COG1328), Dut2 (COG4508), ThyX (COG1351)
